Pyrimidine biosynthesis in Candidatus Kinetoplastibacterium desouzaii TCC079E

Genome GCF_000340795.1 (Betaproteobacteria); 9 of 10 orthologous groups present.

- PyrB, Asparta (COG0540; Hte carbamoyltransferase, catalytic subunit): CDSE_RS01130 (WP_015396172.1, 423 aa)
- PyrC, Dihydroorotase (COG0418; EC 3.5.2.3): CDSE_RS03025 (WP_015396538.1, 363 aa)
- PyrD, Dihydroorotate dehydrogenase (COG0167; EC 1.3.5.2): CDSE_RS02810 (WP_015396493.1, 349 aa)
- PyrE, Orotate phosphoribosyltransferase (COG0461; EC 2.4.2.10): CDSE_RS03510 (WP_015396630.1, 221 aa)
- PyrF, Orotidine-5'-phosphate decarboxylase (COG0284; EC 4.1.1.23): CDSE_RS01500 (WP_015396244.1, 280 aa)
- Adk, Adenylate kinase (COG0563; EC 2.7.4.3): CDSE_RS01545 (WP_015396252.1, 218 aa)
- PyrH, Uridylate kinase (COG0528; EC 2.7.4.22): CDSE_RS01720 (WP_015396287.1, 238 aa)
- Ndk, Nucleoside diphosphate kinase (COG0105; EC 2.7.4.6): CDSE_RS02090 (WP_015396357.1, 142 aa)
- PyrG, CTP synthase (UTP-ammonia lyase) (COG0504; EC 6.3.4.2): CDSE_RS02340 (WP_015396405.1, 545 aa)
Not found in this genome: AllB (COG0044)
